EMBL GEMs Psychrobacter phenylpyruvicus DSM 7000 NBRC 102152, a genome-scale metabolic model of Psychrobacter phenylpyruvicus DSM 7000 NBRC 102152: subsystems with one or two reactions
The model file names no subsystems; reactions are grouped by the subsystem or pathway that their identifiers have in BiGG, VMH, KEGG or MetaCyc, so a group may be only a fragment of its pathway.

Benzoate degradation
1. 3-oxoadipyl-CoA thiolase, EC 2.3.1.174
   CoA + 3-Oxoadipyl-CoA => Acetyl-CoA + Succinyl-CoA  (cytosol)

Urea cycle and metabolism of amino groups
1. 4-Aminobutyraldehyde:NAD+ oxidoreductase, EC 1.2.1.3
   4-Aminobutanal + H2O + NADP+ => 4-Aminobutanoate + 2 H+ + NADPH  (cytosol)
   Genes: WP_028858829.1

Tyrosine metabolism
1. 4 carboxy 2 hydroxymuconate 6 semialdehyde dehydrogenase, EC 1.2.1.60
   H2O + NAD+ + 2-Hydroxy-5-carboxymethylmuconate-Semialdehyde => 2 H+ + NADH + 5-Carboxymethyl-2-hydroxymuconate  (cytosol)
2. 2-hydroxyhepta-2,4-diene-1,7-dioate isomerase
   2-Hydroxyhepta-2-4-dienedioate <=> 2-Oxohept-3-ene-1,7-dioate  (cytosol)
   Genes: WP_037031767.1

Aminosugars metabolism
1. Phosphoacetylglucosamine mutase, EC 5.4.2.3
   N-Acetyl-D-glucosamine 6-phosphate <=> N-Acetyl-D-glucosamine 1-phosphate  (cytosol)

Vitamins and Cofactor Biosynthesis
1. Acyl Carrier Protein Synthase, EC 3.6.1.-
   CoA + H2O => 2 H+ + Pantetheine 4'-phosphate + Adenosine 3',5'-bisphosphate  (cytosol)
   Genes: WP_081794331.1
2. Phosphopantothenate-cysteine ligase, EC 6.3.2.5
   D-4'-Phosphopantothenate + CTP + L-Cysteine => N-((R)-4-Phosphopantothenoyl)-L-cysteine + CDP + H+ + Phosphate  (cytosol)
   Genes: WP_028857878.1

Nucleotide Metabolism
1. Adenylate kinase (Inorganic triphosphate), EC 2.7.4.3
   AMP + Inorganic triphosphate <=> ADP + Diphosphate  (cytosol)
2. 5-Methylcytosine aminohydrolase, EC 3.5.4.1
   H+ + H2O + 5-Methylcytosine <=> Ammonium + Thymine  (cytosol)
   Genes: WP_051584449.1

Coenzymes and prosthetic groups
1. 4 amino 5 hydroxymethyl 2 methylpyrimidine synthetase
   5-amino-1-(5-phospho-D-ribosyl)imidazole + H2O => 4-Amino-5-hydroxymethyl-2-methylpyrimidine + Glycolaldehyde + 0.5 O2 + Phosphate  (cytosol)
   Genes: WP_028859671.1

IMP Biosynthesis
1. Phosphoribosylaminoimidazole carboxylase, EC 4.1.1.21
   5-amino-1-(5-phospho-D-ribosyl)imidazole + CO2 <=> 5-amino-1-(5-phospho-D-ribosyl)imidazole-4-carboxylate + H+  (cytosol)
   Genes: WP_028859185.1 and WP_081794424.1

TCA cycle
1. Pyruvate dehydrogenase (dihydrolipoamide dehydrogenase) reversible, EC 1.8.1.4
   NAD+ + Dihydrolipoamide => H+ + NADH + Lipoamide  (cytosol)
   Genes: WP_028859104.1
2. Oxoglutarate dehydrogenase (lipoamide), EC 1.2.4.2
   2-Oxoglutarate + H+ + Lipoamide <=> CO2 + S Succinyldihydrolipoamide  (cytosol)
   Genes: WP_037032028.1

Glycerolipid metabolism
1. Alcohol dehydrogenase  glycerol  NADP, EC 1.1.1.72
   D-Glyceraldehyde + H+ + NADPH => Glycerol + NADP+  (cytosol)
   Genes: WP_028859540.1
2. D-Glyceraldehyde dehydrogenase, EC 1.2.1.3
   D-Glyceraldehyde + H2O + NAD+ => (R)-Glycerate + 2 H+ + NADH  (cytosol)
   Genes: WP_028858829.1

Purine metabolism
1. Allantoin transport in via proton symport
   Allantoin [extracellular space] + H+ [extracellular space] <=> Allantoin [cytosol] + H+ [cytosol]
   Genes: WP_028858104.1
2. Deoxyguanosine kinase, EC 2.7.1.113, 2.7.1.145, 2.7.1.74
   ATP + Deoxyguanosine => ADP + DGMP + H+  (cytosol)

Phenylalanine, tyrosine and tryptophan biosynthesis
1. Anthranilate synthase 2, EC 4.1.3.27
   Chorismate + Ammonium => Anthranilate + H+ + H2O + Pyruvate  (cytosol)
   Genes: WP_028858098.1 and WP_028858099.1

ATP-driven transport
1. L-asparagine transport via ABC system
   ATP [cytosol] + H2O [cytosol] + L-Asparagine [extracellular space] => ADP [cytosol] + L-Asparagine [cytosol] + H+ [cytosol] + Phosphate [cytosol]

Glycine, serine and threonine metabolism
1. Betaine-aldehyde dehydrogenase, EC 1.2.1.8
   Betaine aldehyde + H2O + NAD+ => Glycine betaine + 2 H+ + NADH  (cytosol)
   Genes: WP_051584549.1
2. SER AL, EC 4.3.1.19
   L-Serine => H+ + Pyruvate + Ammonia  (cytosol)
   Genes: WP_028859247.1

Alternate Carbon and Nitrogen source, Amines and Polyamines Metabolism
1. Betaine-aldehyde dehydrogenase, EC 1.2.1.8
   Betaine aldehyde + H2O + NADP+ => Glycine betaine + 2 H+ + NADPH  (cytosol)
   Genes: WP_051584549.1

Butanoate metabolism
1. R R  butanediol dehydrogenase, EC 1.1.1.4
   NAD+ + R R 2 3 Butanediol <=> H+ + NADH + R Acetoin  (cytosol)
   Genes: WP_028858944.1
2. HCO3 equilibration reaction, EC 4.2.1.1
   CO2 + H2O <=> H+ + Bicarbonate  (cytosol)
   Genes: WP_028858266.1 (can also be spontaneous)

Other Amino Acid Metabolism
1. Choline dehydrogenase, EC 1.1.1.1
   Choline + NAD+ => Betaine aldehyde + H+ + NADH  (cytosol)
   Genes: WP_028859810.1

Membrane bioenergetics
1. Menauinol oxidase  72 protons
   4 H+ [cytosol] + 0.5 O2 [cytosol] + Menaquinol 7 [cytosol] => H2O [cytosol] + 4 H+ [extracellular space] + Menaquinone 7 [cytosol]
2. FMN reductase  NADPH dependent
   FMN + H+ + NADPH => NADP+ + Flavin mononucleotide reduced  (cytosol)
   Genes: WP_051584287.1

Pyrimidine metabolism
1. DCTP deaminase, EC 3.5.4.13
   CTP + H+ + H2O => Ammonium + UTP  (cytosol)
   Genes: WP_028859285.1

Riboflavin metabolism
1. GTP cyclohydrolase II
   GTP + 3 H2O => Formate + 2 H+ + Diphosphate + 2 5 Diamino 6 hydroxy 4 5 phosphoribosylamino pyrimidine  (cytosol)
   Genes: WP_028858262.1 or WP_028859115.1
2. Diaminohydroxyphosphoribosylaminopyrimidine deaminase
   H+ + H2O + 2 5 Diamino 6 hydroxy 4 5 phosphoribosylamino pyrimidine => 5-Amino-6-(5'-phosphoribosylamino)uracil + Ammonium  (cytosol)
   Genes: WP_081794327.1

Valine, leucine and isoleucine degradation
1. 3-hydroxyacyl-CoA dehydratase (3-hydroxyisobutyryl-CoA) (mitochondria), EC 4.2.1.17
   H2O + 2-Methylprop-2-enoyl-CoA => (S)-3-Hydroxyisobutyryl-CoA  (cytosol)

Methane metabolism
1. Formate dehydrogenase, EC 1.2.1.2
   Formate + NAD+ => CO2 + NADH  (cytosol)
   Genes: WP_028858333.1 and WP_028858334.1

Phosphate and sulfur
1. FmnRD dependent monooxygenase  methanesulfonate
   Methanesulfonate + O2 + Flavin mononucleotide reduced => Formaldehyde + FMN + H+ + H2O + Sulfite  (cytosol)

Photosynthesis
1. Ferredoxin---NADP+ reductase, EC 1.18.1.2
   H+ + NADP+ + 2 Reduced ferredoxin <=> NADPH + 2 Oxidized ferredoxin  (cytosol)

Carbohydrates and related molecules
1. FORAMD, EC 3.5.1.49
   H2O + Formamide => Formate + Ammonium  (cytosol)
   Genes: WP_051584561.1

Galactose metabolism
1. Beta-glucuronidase (tryptophanyl)
   H2O + Tryptophanyl-beta-D-glucuronide => D-Glucuronate + H+ + L-Tryptophan  (cytosol)
2. Glucuronosyltransferase (tryptophanyl)
   L-Tryptophan + UDP-D-glucuronate <=> UDP + Tryptophanyl-beta-D-glucuronide  (cytosol)

Glyoxylate and dicarboxylate metabolism
1. Glycolate oxidase, EC 1.1.3.15
   Glycolate + O2 => Glyoxylate + Hydrogen peroxide  (cytosol)
   Genes: WP_028857763.1
2. Glyoxylate oxidase
   Glyoxylate + H2O + NAD+ => 2 H+ + NADH + Oxalate  (cytosol)
   Genes: WP_028858829.1

Glyoxylate Metabolism
1. Glycerate kinase, EC 2.7.1.31
   ATP + (R)-Glycerate => 3-Phospho-D-glycerate + ADP + H+  (cytosol)
   Genes: WP_028858036.1

Glutathione metabolism
1. Glutathione peridoxase, EC 1.11.1.9
   2 Reduced glutathione + Hydrogen peroxide => Oxidized glutathione + 2 H2O  (cytosol)
   Genes: WP_028859488.1

Terpenoid backbone biosynthesis
1. Hydroxymethylglutaryl-CoA lyase, EC 4.1.3.4
   Hydroxymethylglutaryl CoA => Acetoacetate + Acetyl-CoA  (cytosol)
   Genes: WP_028858673.1

Polyprenyl Metabolism
1. 2C-methyl-D-erythritol 2,4 cyclodiphosphate dehydratase
   2-C-methyl-D-erythritol 2,4-cyclodiphosphate + H+ => 1-hydroxy-2-methyl-2-(E)-butenyl 4-diphosphate + H2O  (cytosol)
   Genes: WP_028859073.1

1 2 Propanediol Catabolism
1. Methylmalonate-semialdehyde dehydrogenase (propanol), EC 1.2.1.87
   CoA + NAD+ + Propanal <=> H+ + NADH + Propanoyl-CoA  (cytosol)

Propanoate metabolism
1. (S)-Methylmalonate semialdehyde:NAD+ oxidoreductase (CoA-propanoylating), EC 1.2.1.27
   CoA + NAD+ + (S)-Methylmalonate semialdehyde => CO2 + NADH + Propanoyl-CoA  (cytosol)
   Genes: WP_028859166.1

Other
1. Ammomnium proton dissociation
   H+ + Ammonia <=> Ammonium  (cytosol)
   Genes: none (spontaneous)

Biomass and maintenance functions
1. Nucleoside-triphosphatase (ATP), EC 3.6.4.9
   ATP + H2O => ADP + H+ + Phosphate  (cytosol)
   Genes: WP_028857800.1 or WP_028857918.1 or WP_028859279.1
2. ATP maintenance requirement, EC 3.6.1.15, 3.6.1.3, 3.6.1.5
   ATP + H2O => ADP + H+ + Phosphate  (cytosol)
   Genes: none (spontaneous)

Nitrite metabolism
1. NTRARz
   Nitrate + Reduced thioredoxin => H2O + Nitrite + Oxidized thioredoxin  (cytosol)
   Genes: WP_028859419.1

Central Metabolism
1. 3-oxoacid CoA-transferase (Succinyl-CoA: acetoacetate), EC 2.8.3.5
   Acetoacetate + Succinyl-CoA => Acetoacetyl-CoA + Succinate  (cytosol)
   Genes: WP_028857761.1 or WP_028859289.1 or (WP_028859289.1 and WP_028859290.1)

Gluconeogenesis
1. Pyruvate dehydrogenase (lipoamide), EC 1.2.4.1
   H+ + Pyruvate + Lipoamide => CO2 + S-Acetyldihydrolipoamide  (cytosol)
   Genes: WP_028858005.1
2. Pyruvate dehydrogenase (dihydrolipoamide) reversible, EC 2.3.1.12
   CoA + S-Acetyldihydrolipoamide <=> Acetyl-CoA + Dihydrolipoamide  (cytosol)
   Genes: WP_028858006.1

Respiration
1. Polyphosphate kinase
   ATP + Diphosphate => ADP + Inorganic triphosphate  (cytosol)
   Genes: WP_028859256.1 or WP_063226666.1
2. Polyphosphate kinase
   ATP + Phosphate => ADP + Diphosphate  (cytosol)
   Genes: WP_028859256.1

Vitamin B6 metabolism
1. Pyridoxine oxidase, EC 1.4.3.5
   O2 + Pyridoxine => Hydrogen peroxide + Pyridoxal  (cytosol)
   Genes: WP_028858914.1

Pyridoxine Metabolism
1. Pyridoxal oxidase, EC 1.4.3.5
   2 Hydrogen peroxide + Pyridoxamine => 2 H2O + Ammonium + 0.5 O2 + Pyridoxal  (cytosol)
   Genes: WP_028858914.1

Raffinose Metabolism
1. Raffinose hydrolyzing enzyme, EC 3.2.1.26
   H2O + Raffinose => D-Fructose + Melibiose  (cytosol)
   Genes: WP_028860001.1

Nucleotides
1. Sulfate adenylyltransferase, EC 2.7.7.4
   ATP + H+ + Sulfate => Adenosine 5'-phosphosulfate + Diphosphate  (cytosol)
   Genes: WP_028858065.1

Alanine, aspartate and glutamate metabolism
1. Serine-pyruvate aminotransferase, EC 2.6.1.51
   Pyruvate + L-Serine <=> L-Alanine + Hydroxypyruvate  (cytosol)
   Genes: WP_028858620.1

Oxidoreduction of electron transfer metabolites
1. Succinyl-coA reductase (NADPH), EC 1.2.1.76
   H+ + NADPH + Succinyl-CoA <=> CoA + NADP+ + Succinic semialdehyde  (cytosol)
   Genes: WP_037031840.1

SUCC transport
1. Succinate transport via ABC system
   ATP [cytosol] + H2O [cytosol] + Succinate [extracellular space] => ADP [cytosol] + H+ [cytosol] + Phosphate [cytosol] + Succinate [cytosol]
   Genes: WP_028858596.1

SUC transport
1. Sucrose transport in via ABC transport
   ATP [cytosol] + H2O [cytosol] + Sucrose [extracellular space] => ADP [cytosol] + H+ [cytosol] + Phosphate [cytosol] + Sucrose [cytosol]

Cofactor and Prosthetic Group Metabolism
1. Hydrogen peroxide reductase (thioredoxin), EC 1.11.1.16
   Hydrogen peroxide + Reduced thioredoxin => 2 H2O + Oxidized thioredoxin  (cytosol)
   Genes: WP_028858732.1 and WP_028859582.1

Thiamine metabolism
1. Thiaminase, EC 3.5.99.2
   H2O + Thiamin => 4-Amino-5-hydroxymethyl-2-methylpyrimidine + 4-Methyl-5-(2-hydroxyethyl)-thiazole + H+  (cytosol)
   Genes: WP_028858360.1

Tryptophan metabolism
1. Tryptophan transaminase, EC 2.6.1.27
   2-Oxoglutarate + L-Tryptophan <=> L-Glutamate + Indolepyruvate  (cytosol)
   Genes: WP_028859631.1 or WP_028859846.1 or WP_037031843.1 or WP_081794330.1

UREA CYCLE
1. Urease, EC 3.5.1.5
   2 H+ + H2O + Urea => CO2 + 2 Ammonium  (cytosol)
   Genes: (WP_028859042.1 and WP_028859043.1 and WP_028859044.1) or (WP_028859039.1 and WP_028859040.1 and WP_028859041.1 and WP_028859042.1 and WP_028859043.1 and WP_028859044.1 and WP_028859045.1)